Organism: Oryza alta
Source: MapMan bin assignment (PLAZA 5.0)

Type-II (12):
GWHGAZTO005780, GWHGAZTO034132, GWHGAZTO037509, GWHGAZTO044593, GWHGAZTO046667, GWHGAZTO058114, GWHGAZTO073675, GWHGAZTO083077, GWHGAZTO086357, GWHGAZTO088931, GWHGAZTO092094, GWHGAZTO093515

Oxidase (7):
GWHGAZTO071919, GWHGAZTO080953, GWHGAZTO018025, GWHGAZTO080952, GWHGAZTO031255, GWHGAZTO031254, GWHGAZTO020280

Mitochondrial uncoupling protein (4):
GWHGAZTO007221, GWHGAZTO013239, GWHGAZTO059529, GWHGAZTO065234

MapMan bin: Cellular respiration > oxidative phosphorylation > alternative NAD(P)H dehydrogenase activities
Identifier: 2.4.2
Parent bin: Cellular respiration > oxidative phosphorylation
Child terms with annotated genes: Cellular respiration > oxidative phosphorylation > alternative NAD(P)H dehydrogenase activities > type-II NAD(P)H dehydrogenase activities (12); Cellular respiration > oxidative phosphorylation > alternative NAD(P)H dehydrogenase activities > alternative oxidase (AOx) (7); Cellular respiration > oxidative phosphorylation > alternative NAD(P)H dehydrogenase activities > mitochondrial uncoupling protein (PUMP) (4)
